Araha.14402s0004 targets
Arabidopsis halleri, PlantRegMap

Method: promoter motif matches that lie in conserved elements or pass the FunTFBS conservation filter

Targets with a functional binding site (FunTFBS) (20):
Araha.5826s0011, Araha.58822s0003, Araha.6503s0003, Araha.19508s0004, Araha.12913s0001, Araha.6839s0004, Araha.3403s0007, Araha.8220s0005, Araha.10914s0021, Araha.3403s0008, Araha.4921s0003, Araha.0393s0002, Araha.11237s0005, Araha.6366s0008, Araha.13651s0007, Araha.6839s0005, Araha.6032s0001, Araha.0832s0001, Araha.11909s0005, Araha.2287s0004

Targets with a motif in a conserved element (90):
Araha.13178s0017, Araha.4252s0001, Araha.2193s0003, Araha.16112s0006, Araha.14840s0004, Araha.14840s0007, Araha.3702s0008, Araha.22999s0004, Araha.41031s0001, Araha.6847s0002, Araha.9118s0010, Araha.1197s0001, Araha.29413s0011, Araha.7578s0004, Araha.3403s0047, Araha.11753s0002, Araha.24650s0007, Araha.6418s0010, Araha.0684s0002, Araha.6604s0011, Araha.3869s0001, Araha.2637s0001, Araha.27768s0001, Araha.4729s0004, Araha.3451s0005,
Araha.19354s0002, Araha.6785s0002, Araha.15123s0002, Araha.4542s0003, Araha.28134s0003, Araha.4066s0003, Araha.0138s0014, Araha.15719s0001, Araha.3539s0001, Araha.46031s0003, Araha.19997s0001, Araha.42039s0004, Araha.6424s0001, Araha.14757s0001, Araha.40074s0002, Araha.15521s0015, Araha.2135s0003, Araha.4968s0011, Araha.1861s0001, Araha.23239s0002, Araha.11737s0015, Araha.39269s0003, Araha.5150s0017, Araha.2123s0003, Araha.3323s0002,
Araha.2699s0015, Araha.6424s0002, Araha.4706s0023, Araha.28134s0004, Araha.21110s0003, Araha.0897s0003, Araha.13289s0003, Araha.9442s0003, Araha.2474s0021, Araha.0948s0002, Araha.1483s0009, Araha.12648s0001, Araha.6542s0011, Araha.5184s0003, Araha.4280s0001, Araha.12666s0013, Araha.22999s0007, Araha.17879s0001, Araha.2119s0003, Araha.6334s0002, Araha.2119s0004, Araha.16112s0005, Araha.2363s0003, Araha.4706s0022, Araha.17932s0004,
Araha.2296s0004, Araha.7989s0001, Araha.2504s0006, Araha.0425s0002, Araha.0525s0007, Araha.30146s0002, Araha.20392s0004, Araha.14387s0004, Araha.14819s0003, Araha.4449s0001, Araha.12397s0011, Araha.43003s0007, Araha.7517s0007, Araha.18756s0014, Araha.26713s0003
